Organism: Lawsonibacter asaccharolyticus OA10, genome GCF_022453915.1 (Clostridia); 6 of 7 orthologous groups of one pathway present.

- PncA, Ureidoacrylate amidohydrolase (COG1335; EC 3.5.1.110): L9O85_RS02835 (WP_301579494.1, 229 aa)
  (1) (Z)-3-ureidoacrylate + H2O + H(+) = (Z)-3-aminoacrylate + NH4(+) + CO2. (2) (Z)-2-methylureidoacrylate + H2O + H(+) = (Z)-2-methylaminoacrylate + NH4(+) + CO2
- RidA, Enamine deaminase RidA (COG0251; EC 3.5.99.10): L9O85_RS13870 (WP_050623265.1, 126 aa), L9O85_RS14090 (WP_050623228.1, 125 aa)
  (1) 2-iminobutanoate + H2O = 2-oxobutanoate + NH4(+). (2) 2-iminopropanoate + H2O = pyruvate + NH4(+)
- NfnB, Malonic semialdehyde reductase (COG0778; EC 1.1.1.298): L9O85_RS07045 (WP_050624750.1, 177 aa), L9O85_RS12410 (WP_108980577.1, 181 aa), L9O85_RS13430 (WP_108979955.1, 175 aa)
  3-hydroxypropanoate + NADP(+) = 3-oxopropanoate + NADPH + H(+)
- YdfG, 3-hydroxy acid dehydrogenase (COG4221; 1.1.1.298;EC 1.1.1.381): L9O85_RS12290 (WP_256183052.1, 271 aa)
  3-hydroxypropanoate + NADP(+) = 3-oxopropanoate + NADPH + H(+); L-allo-threonine + NADP(+) = aminoacetone + CO2 + NADPH
- RutF, NADH-flavin reductase (COG1853; EC 1.5.1.42): L9O85_RS03305 (WP_276758659.1, 207 aa), L9O85_RS04225 (WP_276852279.1, 186 aa), L9O85_RS09060 (WP_301578445.1, 186 aa), L9O85_RS10805 (WP_108980767.1, 165 aa)
  FMNH2 + NAD(+) = FMN + NADH + 2 H(+)
- UraA, Xanthine/uracil permease (COG2233): L9O85_RS11045 (WP_050623727.1, 454 aa)
Not found in this genome: SsuD (COG2141)

Pathway or system: Pyrimidine degradation.
